Organism: Vanilla planifolia
Source: MapMan bin assignment (PLAZA 5.0)

Genes assigned to this bin (1):
- HPP92_024209

MapMan bin: Cell cycle organisation > mitosis and meiosis > meiotic recombination > meiotic double strand break processing > MRE11-RAD50-NBS1 (MRN) complex > component RAD50
Identifier: 13.3.5.3.1.2
Parent bin: Cell cycle organisation > mitosis and meiosis > meiotic recombination > meiotic double strand break processing > MRE11-RAD50-NBS1 (MRN) complex
